One subsystem of AGORA2 Dyadobacter beijingensis DSM 21582, a genome-scale metabolic model of Dyadobacter beijingensis DSM 21582, version 2.01: 6 reactions and 15 genes.

1. Adenosine phosphosulfate reductase (Menaquinol), EC 1.8.4.8
   Menaquinol 8 + Phosphoadenosine phosphosulfate → 2 H+ + Menaquinone 8 + adenosine 3,5-bismonophosphate(4-) + Sulfite  (cytosol)
   Genes: 1121482.3.peg.737

2. Sulfite reductase (ferredoxin), EC 1.8.7.1
   3 Oxidized ferredoxin + 3 H2O + Hydrogen sulfide ⇌ 3 Reduced ferredoxin + 2 H+ + Sulfite  (cytosol)
   Genes: g.29596.CDS.992

3. Thiosulfate thiol sulfurtransferase
   2 Reduced glutathione + thiosulfate(2-) ⇌ Oxidized glutathione + Hydrogen sulfide + Sulfite  (cytosol)
   Genes: g.29596.CDS.1261 or g.29596.CDS.1366 or g.29596.CDS.24 or g.29596.CDS.1980 or g.29596.CDS.2906

4. Sulfate adenyltransferase, EC 2.7.7.4
   ATP + GTP + H2O + sulfate → 5-adenylyl sulfate(2-) + GDP + phosphate + Diphosphate  (cytosol)
   Genes: 1121482.3.peg.735 or 1121482.3.peg.736

5. AMP,sulfite:thioredoxin-disulfide oxidoreductase(adenosine-5-phosphosulfate-forming), EC 1.8.4.10
   H2O + Phosphoadenosine phosphosulfate + Reduced thioredoxin → AMP + 2 H+ + phosphate + Sulfite + Oxidized thioredoxin  (cytosol)
   Genes: g.29596.CDS.265 and g.29596.CDS.265

6. Thioredoxin reductase (EC 1.8.1.9)
   H+ + NADPH + Oxidized thioredoxin ⇌ NADP+ + Reduced thioredoxin  (cytosol)
   Genes: g.29596.CDS.4385 or g.29596.CDS.3722 or g.29596.CDS.3906 or g.29596.CDS.5388 or g.29596.CDS.4305

Subsystem: Sulfur metabolism